Selenocompound metabolism - Cetorhinus maximus (basking shark)
KEGG pathway cmam00450
Organism: Cetorhinus maximus (basking shark)
Genes are placed on KEGG's reference pathway by orthology. The organism may not use every step.
Only part of this genome's gene assignments is listed here.
Class: Metabolism > Metabolism of other amino acids

[Reactions]
* Hydrogen selenide => Selenophosphoric acid. ATP + Hydrogen selenide + H2O <=> AMP + Selenophosphoric acid + Orthophosphate (R03595, EC 2.7.9.3). Catalysed by selenide, water dikinase: LOC144676660 (144676660), sephs1 (144687186).
* O-Phosphoseryl-tRNA(Sec) + Selenophosphoric acid => L-Selenocysteinyl-tRNA(Sec). O-Phosphoseryl-tRNA(Sec) + Selenophosphoric acid + H2O <=> L-Selenocysteinyl-tRNA(Sec) + 2 Orthophosphate (R08224, EC 2.9.1.2). Catalysed by O-phospho-L-seryl-tRNASec:L-selenocysteinyl-tRNA synthase: sepsecs (144682902).
